# Nucleotide metabolism > pyrimidines > catabolism > dihydropyrimidine dehydrogenase (PYD1)

Organism: Solanum lycopersicum
Source: MapMan bin assignment (MapMan store resource 539)

Genes assigned to this bin (1):
- PYD1A (putative dehydrogenase)

Identifier: 6.2.4.3
Parent bin: Nucleotide metabolism > pyrimidines > catabolism
